# Chromatin organisation > DNA methylation > RNA-directed DNA methylation (RdDM) pathway > non-canonical RdDM pathway

Organism: Setaria viridis
Source: MapMan bin assignment (PLAZA 5.0)

Chromatin organisation > DNA methylation > RNA-directed DNA methylation (RdDM) pathway > non-canonical RdDM pathway > protein factor (NERD) (3):
- LOC117837684 (uncharacterized LOC117837684)
- LOC117841120 (uncharacterized LOC117841120)
- LOC117858228 (uncharacterized LOC117858228)

Chromatin organisation > DNA methylation > RNA-directed DNA methylation (RdDM) pathway > non-canonical RdDM pathway > siRNA-binding factor (AGO2) (1):
LOC117863676

Identifier: 12.5.1.15
Parent bin: Chromatin organisation > DNA methylation > RNA-directed DNA methylation (RdDM) pathway
Child terms with annotated genes: Chromatin organisation > DNA methylation > RNA-directed DNA methylation (RdDM) pathway > non-canonical RdDM pathway > protein factor (NERD) (3); Chromatin organisation > DNA methylation > RNA-directed DNA methylation (RdDM) pathway > non-canonical RdDM pathway > siRNA-binding factor (AGO2) (1)
